TFCP2: predicted functional interactions
Reactome functional interaction network. Organism: Homo sapiens.

TFCP2 has a predicted functional interaction (classifier score) with ARID3B (0.91), CDK8 (0.91), CIC (0.91), CREBZF (0.90), DDX17 (0.91), FOXE1 (0.93), FOXQ1 (0.94), GTF2I (0.94), HOXA6 (0.90), HOXB6 (0.90), HOXB8 (0.90), KDM3B (0.89), KHSRP (0.91), LCOR (0.90), MSC (0.91), NFE4 (0.91), NFYC (0.91), NPAS1 (0.91), NR1D1 (0.89), SHOX (0.90), SMAD2 (0.88), TCEA2 (0.91), TFCP2L1 (0.93), UBP1 (0.94), ZBTB18 (0.91).